KDO(2)-lipid A biosynthesis in Bordetella ansorpii

Class: Glycolipid biosynthesis. Proteins placed by automatic annotation (unreviewed entries).

Other members. Genes: acpP (SAMEA3906486_04739, A0A157MKS1)
